MapMan bin: Carbohydrate metabolism > starch metabolism > degradation > sugar translocation > glucose transporter (GlcT)
Species: Triticum aestivum
Database: MapMan bin assignment (PLAZA 5.0)
Identifier: 3.2.3.4.2
Parent bin: Carbohydrate metabolism > starch metabolism > degradation > sugar translocation

Genes assigned to this bin (3):
- LOC123059915 (plastidic glucose transporter 4)
- LOC123076930 (plastidic glucose transporter 4)
- LOC123068385 (plastidic glucose transporter 4)
